A KEGG organism pathway
Organism: Cinclus cinclus (white-throated dipper) (Eukaryotes > Animals > Birds > Passeriformes)
Derived from the reference map by orthology, which does not show that the pathway is active here.
Only part of this genome's gene assignments is listed here.

Reaction sequence 1
Step 1: L-Glutamate => 4-Aminobutanoate. L-Glutamate <=> 4-Aminobutanoate + CO2 (R00261, EC 4.1.1.15). Catalysed by glutamate decarboxylase: GAD2 (134044803), GAD1 (134047142).
Step 2: 4-Aminobutanoate <=> Succinate semialdehyde. 4-Aminobutanoate + 2-Oxoglutarate <=> Succinate semialdehyde + L-Glutamate (R01648, EC 2.6.1.19). Catalysed by 4-aminobutyrate aminotransferase / (S)-3-amino-2-methylpropionate transaminase: ABAT (134050323).
Step 3: Succinate semialdehyde => Succinate. Succinate semialdehyde + NAD+ + H2O <=> Succinate + NADH + H+ (R00713, EC 1.2.1.24). Catalysed by succinate-semialdehyde dehydrogenase: ALDH5A1 (134047480).

Further reactions
- L-Glutamate <=> Ammonia + 2-Oxoglutarate. L-Glutamate + NAD+ + H2O <=> 2-Oxoglutarate + Ammonia + NADH + H+ (R00243, EC 1.4.1.3). Catalysed by glutamate dehydrogenase (NAD(P)+): GLUD1 (134045960).
- L-Glutamate <=> Ammonia + 2-Oxoglutarate. L-Glutamate + NADP+ + H2O <=> 2-Oxoglutarate + Ammonia + NADPH + H+ (R00248, EC 1.4.1.3). Catalysed by glutamate dehydrogenase (NAD(P)+): GLUD1.
- L-Glutamate => L-Glutamine. ATP + L-Glutamate + Ammonia <=> ADP + Orthophosphate + L-Glutamine (R00253, EC 6.3.1.2). Catalysed by glutamine synthetase: GLUL (134046843), 134051580.
- L-Glutamine => Ammonia + L-Glutamate. L-Glutamine + H2O <=> L-Glutamate + Ammonia (R00256, EC 3.5.1.2, 6.3.5.5). Catalysed by glutaminase: GLS (134052265); carbamoyl-phosphate synthase / aspartate carbamoyltransferase / dihydroorotase: CAD (134041517).
- Ammonia => Carbamoyl phosphate. 2 ATP + Ammonia + CO2 + H2O <=> 2 ADP + Orthophosphate + Carbamoyl phosphate (R00149, EC 6.3.4.16). Catalysed by carbamoyl-phosphate synthase (ammonia): CPS1 (134052319).
- L-Glutamine => Carbamoyl phosphate. 2 ATP + L-Glutamine + HCO3- + H2O <=> 2 ADP + Orthophosphate + L-Glutamate + Carbamoyl phosphate (R00575, EC 6.3.5.5). Catalysed by carbamoyl-phosphate synthase / aspartate carbamoyltransferase / dihydroorotase: CAD.
- 2-Oxoglutaramate => 2-Oxoglutarate. 2-Oxoglutaramate + H2O <=> 2-Oxoglutarate + Ammonia (R00269, EC 3.5.1.3). Catalysed by omega-amidase: NIT2 (134058248).
- L-Glutamine => D-Glucosamine 6-phosphate. L-Glutamine + D-Fructose 6-phosphate <=> L-Glutamate + D-Glucosamine 6-phosphate (R00768, EC 2.6.1.16). Catalysed by glutamine---fructose-6-phosphate transaminase (isomerizing): GFPT2 (134049489), GFPT1 (134054778).
- L-Glutamine => 5-Phosphoribosylamine. 5-Phosphoribosylamine + Diphosphate + L-Glutamate <=> L-Glutamine + 5-Phospho-alpha-D-ribose 1-diphosphate + H2O (R01072, EC 2.4.2.14). Catalysed by amidophosphoribosyltransferase: PPAT (134044341).
- (S)-1-Pyrroline-5-carboxylate <=> L-Glutamate. (S)-1-Pyrroline-5-carboxylate + NAD+ + 2 H2O <=> L-Glutamate + NADH + H+ (R00707, EC 1.2.1.88). Catalysed by 1-pyrroline-5-carboxylate dehydrogenase: ALDH4A1 (134052899).
- (S)-1-Pyrroline-5-carboxylate <=> L-Glutamate. (S)-1-Pyrroline-5-carboxylate + NADP+ + 2 H2O <=> L-Glutamate + NADPH + H+ (R00708, EC 1.2.1.88). Catalysed by 1-pyrroline-5-carboxylate dehydrogenase: ALDH4A1.
- Citrate => beta-Citryl-L-glutamate. ATP + Citrate + L-Glutamate <=> ADP + Orthophosphate + beta-Citryl-L-glutamate (R10677, EC 6.3.1.17). Catalysed by beta-citrylglutamate/N-acetylaspartylglutamate synthase: RIMKLB (134056867).
- L-Alanine <=> Pyruvate. L-Alanine + 2-Oxoglutarate <=> Pyruvate + L-Glutamate (R00258, EC 2.6.1.2). Catalysed by alanine transaminase: GPT2 (134048391), GPT (134051321).
- L-Alanine => Pyruvate. L-Alanine + Glyoxylate <=> Pyruvate + Glycine (R00369, EC 2.6.1.44). Catalysed by alanine-glyoxylate transaminase / (R)-3-amino-2-methylpropionate-pyruvate transaminase: AGXT2 (134056553); alanine-glyoxylate transaminase / serine-glyoxylate transaminase / serine-pyruvate transaminase: AGXT (134047748).
- 2-Oxosuccinamate => Oxaloacetate. 2-Oxosuccinamate + H2O <=> Oxaloacetate + Ammonia (R00348, EC 3.5.1.3). Catalysed by omega-amidase: NIT2.
- L-Aspartate <=> Oxaloacetate. L-Aspartate + 2-Oxoglutarate <=> Oxaloacetate + L-Glutamate (R00355, EC 2.6.1.1). Catalysed by aspartate aminotransferase, cytoplasmic: GOT1 (134046009); aspartate aminotransferase, mitochondrial: GOT2 (134048212).
- L-Aspartate => Oxaloacetate. L-Aspartate + H2O + Oxygen <=> Oxaloacetate + Ammonia + Hydrogen peroxide (R00357, EC 1.4.3.2). Catalysed by L-amino-acid oxidase: IL4I1 (134057589).
- D-Aspartate => Oxaloacetate. D-Aspartate + H2O + Oxygen <=> Oxaloacetate + Ammonia + Hydrogen peroxide (R00359, EC 1.4.3.1). Catalysed by D-aspartate oxidase: DDO (134041769).
- L-Asparagine => L-Aspartate. L-Asparagine + H2O <=> L-Aspartate + Ammonia (R00485, EC 3.5.1.1). Catalysed by L-asparaginase / beta-aspartyl-peptidase: ASRGL1 (134041907).
- L-Aspartate => N-Acetyl-L-aspartate. Acetyl-CoA + L-Aspartate <=> CoA + N-Acetyl-L-aspartate (R00487, EC 2.3.1.17). Catalysed by aspartate N-acetyltransferase: ASPNAT (134044209).
- N-Acetyl-L-aspartate => L-Aspartate. N-Acetyl-L-aspartate + H2O <=> Acetate + L-Aspartate (R00488, EC 3.5.1.15). Catalysed by aspartoacylase: ASPA (134052610).
- L-Aspartate <=> L-Asparagine. ATP + L-Aspartate + L-Glutamine + H2O <=> AMP + Diphosphate + L-Asparagine + L-Glutamate (R00578, EC 6.3.5.4). Catalysed by asparagine synthase (glutamine-hydrolysing): ASNS (134053132).
- L-Aspartate => N6-(1,2-Dicarboxyethyl)-AMP. GTP + IMP + L-Aspartate <=> GDP + Orthophosphate + N6-(1,2-Dicarboxyethyl)-AMP (R01135, EC 6.3.4.4). Catalysed by adenylosuccinate synthase: ADSS2 (134042644), ADSS1 (134045152).
- N6-(1,2-Dicarboxyethyl)-AMP => Fumarate. N6-(1,2-Dicarboxyethyl)-AMP <=> Fumarate + AMP (R01083, EC 4.3.2.2). Catalysed by adenylosuccinate lyase: ADSL (134043625).
- L-Aspartate => N-Carbamoyl-L-aspartate. Carbamoyl phosphate + L-Aspartate <=> Orthophosphate + N-Carbamoyl-L-aspartate (R01397, EC 2.1.3.2). Catalysed by carbamoyl-phosphate synthase / aspartate carbamoyltransferase / dihydroorotase: CAD.
- L-Aspartate => N-(L-Arginino)succinate. ATP + L-Citrulline + L-Aspartate <=> AMP + Diphosphate + N-(L-Arginino)succinate (R01954, EC 6.3.4.5). Catalysed by argininosuccinate synthase: ASS1 (134051693).
- N-(L-Arginino)succinate => Fumarate. N-(L-Arginino)succinate <=> Fumarate + L-Arginine (R01086, EC 4.3.2.1). Catalysed by argininosuccinate lyase: 134052519, 134052526.
- N-Acetyl-L-aspartate => N-Acetylaspartylglutamate. ATP + N-Acetyl-L-aspartate + L-Glutamate <=> ADP + Orthophosphate + N-Acetylaspartylglutamate (R10678, EC 6.3.2.41). Catalysed by beta-citrylglutamate/N-acetylaspartylglutamate synthase: RIMKLB.
- N-Acetylaspartylglutamate => N-Acetyl-L-aspartate. N-Acetylaspartylglutamate + H2O <=> N-Acetyl-L-aspartate + L-Glutamate (R10687, EC 3.4.17.21). Catalysed by glutamate carboxypeptidase II (folate hydrolase 1): 134057229.
- N-Acetylaspartylglutamylglutamate => N-Acetylaspartylglutamate. N-Acetylaspartylglutamylglutamate + H2O <=> N-Acetylaspartylglutamate + L-Glutamate (R10688, EC 3.4.17.21). Catalysed by glutamate carboxypeptidase II (folate hydrolase 1): 134057229.

This pathway is Alanine, aspartate and glutamate metabolism - Cinclus cinclus (white-throated dipper).
KEGG pathway ccic00250
Class: Metabolism > Amino acid metabolism

Modules complete in this genome
- GABA (gamma-Aminobutyrate) shunt (M00027)
